Aeromonas_bestiarum_S9_bc9_testmultiplegenomes (TheMEMOLab/SalmonMicrobialGenomeAtlas_SMGA): One carbon pool by folate
Organism: Aeromonas bestiarum
9 reactions and 8 genes.
The model file names no subsystems; reactions are grouped by the subsystem or pathway that their identifiers have in BiGG, VMH, KEGG or MetaCyc, so a group may be only a fragment of its pathway.

1. 5 6 7 8 tetrahydrofolate NADP plus oxidoreductase, EC 1.5.1.3
   NADP+ + 5,6,7,8-Tetrahydrofolate ⇌ H+ + NADPH + 7,8-Dihydrofolate  (cytosol)
   Genes: Aeromonas_bestiarum_S9_bc9__testmultiplegenomes.RAST.CDS.3893 or Aeromonas_bestiarum_S9_bc9__testmultiplegenomes.RAST.CDS.108

2. dihydrofolate NADP plus oxidoreductase, EC 1.5.1.3
   NADP+ + 7,8-Dihydrofolate ⇌ H+ + NADPH + Folate  (cytosol)
   Genes: Aeromonas_bestiarum_S9_bc9__testmultiplegenomes.RAST.CDS.3893 or Aeromonas_bestiarum_S9_bc9__testmultiplegenomes.RAST.CDS.108

3. Formate tetrahydrofolate ligase ADP forming, EC 6.3.4.3
   ATP + Formate + 5,6,7,8-Tetrahydrofolate → ADP + Phosphate + 10-Formyltetrahydrofolate  (cytosol)
   Genes: Aeromonas_bestiarum_S9_bc9__testmultiplegenomes.RAST.CDS.1940

4. 5 10 Methenyltetrahydrofolate 5 hydrolase decyclizing, EC 3.5.4.9
   H2O + 5,10-Methenyltetrahydrofolate ⇌ H+ + 10-Formyltetrahydrofolate  (cytosol)
   Genes: Aeromonas_bestiarum_S9_bc9__testmultiplegenomes.RAST.CDS.1031

5. 5 methyltetrahydrofolate NADP plus oxidoreductase, EC 1.5.1.20
   NADP+ + 5-Methyltetrahydrofolate ⇌ H+ + NADPH + 5,10-Methylenetetrahydrofolate  (cytosol)
   Genes: Aeromonas_bestiarum_S9_bc9__testmultiplegenomes.RAST.CDS.4004

6. 5 10 methylenetetrahydrofolate NADP plus oxidoreductase, EC 1.5.1.5
   NADP+ + 5,10-Methylenetetrahydrofolate ⇌ NADPH + 5,10-Methenyltetrahydrofolate  (cytosol)
   Genes: Aeromonas_bestiarum_S9_bc9__testmultiplegenomes.RAST.CDS.1031

7. S Aminomethyldihydrolipoylprotein 6S tetrahydrofolate aminomethyltransferase ammonia forming, EC 2.1.2.10
   H2O + 5,10-Methenyltetrahydrofolate ⇌ H+ + 5-Formyltetrahydrofolate  (cytosol)
   Genes: Aeromonas_bestiarum_S9_bc9__testmultiplegenomes.RAST.CDS.153

8. 5 Formyltetrahydrofolate cyclo ligase ADP forming, EC 6.3.3.2
   ATP + 5-Formyltetrahydrofolate → ADP + Phosphate + 5,10-Methenyltetrahydrofolate  (cytosol)
   Genes: Aeromonas_bestiarum_S9_bc9__testmultiplegenomes.RAST.CDS.811

9. R04326, EC 2.1.2.2
   2 H+ + 5,6,7,8-Tetrahydrofolate + N2-Formyl-N1-(5-phospho-D-ribosyl)glycinamide ⇌ H2O + 5,10-Methenyltetrahydrofolate + N1-(5-Phospho-D-ribosyl)glycinamide  (cytosol)
   Genes: Aeromonas_bestiarum_S9_bc9__testmultiplegenomes.RAST.CDS.657